FAD biosynthesis in Manganibacter manganicus

Class: Cofactor biosynthesis. Proteins placed by automatic annotation (unreviewed entries).

Sub-pathway: FAD from FMN
Step 1 of 1: FAD synthase (EC 2.7.7.2); riboflavin kinase (EC 2.7.1.26). Genes: BFN67_02950 (A0A1V8RRV4)
  FMN + ATP + H(+) = FAD + diphosphate [RHEA:17237]
  riboflavin + ATP = FMN + ADP + H(+) [RHEA:14357]
